FMN biosynthesis in Leishmania infantum

Class: Cofactor biosynthesis. Proteins placed by automatic annotation (unreviewed entries).

Other members. Genes: LINJ_35_3210 (A4IBK7)
